Organism: Streptohalobacillus salinus. Proteins placed by automatic annotation (unreviewed entries).

Sub-pathway: N(2)-acetyl-L-ornithine from L-glutamate
Step 1 of 4: amino-acid N-acetyltransferase (EC 2.3.1.1); glutamate N-acetyltransferase (EC 2.3.1.35). Genes: argJ (DES38_103186, A0A2V3WIB0)
  L-glutamate + acetyl-CoA = N-acetyl-L-glutamate + CoA + H(+) [RHEA:24292]
  N(2)-acetyl-L-ornithine + L-glutamate = N-acetyl-L-glutamate + L-ornithine [RHEA:15349]
Step 2 of 4: acetylglutamate kinase (EC 2.7.2.8). Genes: argB (DES38_103185, A0A2V3WFV7)
  N-acetyl-L-glutamate + ATP = N-acetyl-L-glutamyl 5-phosphate + ADP [RHEA:14629]
Step 3 of 4: N-acetyl-gamma-glutamyl-phosphate reductase (EC 1.2.1.38). Genes: argC (DES38_103187, A0A2V3WEZ5)
  N-acetyl-L-glutamate 5-semialdehyde + phosphate + NADP(+) = N-acetyl-L-glutamyl 5-phosphate + NADPH + H(+) [RHEA:21588]
Step 4 of 4: acetylornithine transaminase (EC 2.6.1.11). Genes: argD (DES38_103184, A0A2V3WC71)
  N(2)-acetyl-L-ornithine + 2-oxoglutarate = N-acetyl-L-glutamate 5-semialdehyde + L-glutamate [RHEA:18049]

Sub-pathway: carbamoyl phosphate from bicarbonate
Step 1 of 1: carbamoyl-phosphate synthase (glutamine-hydrolyzing) (EC 6.3.5.5). Genes: carA (DES38_11073, A0A2V3W8A8), carA (DES38_102171, A0A2V3WCY4)
  hydrogencarbonate + L-glutamine + 2 ATP + H2O = carbamoyl phosphate + L-glutamate + 2 ADP + phosphate + 2 H(+) [RHEA:18633]
  L-glutamine + H2O = L-glutamate + NH4(+) [RHEA:15889]
Step 1 of 1: carbamoyl-phosphate synthase (glutamine-hydrolyzing) (EC 6.3.5.5); carbamoyl-phosphate synthase (ammonia) (EC 6.3.4.16). Genes: carB (DES38_11072, A0A2V3W5E7), carB (DES38_102170, A0A2V3WFR3)
  hydrogencarbonate + L-glutamine + 2 ATP + H2O = carbamoyl phosphate + L-glutamate + 2 ADP + phosphate + 2 H(+) [RHEA:18633]
  hydrogencarbonate + NH4(+) + 2 ATP = carbamoyl phosphate + 2 ADP + phosphate + 2 H(+) [RHEA:18029]

Sub-pathway: L-arginine from L-ornithine and carbamoyl phosphate
Step 2 of 3: argininosuccinate synthase (EC 6.3.4.5). Genes: argG (DES38_11075, A0A2V3W4E7)
  L-citrulline + L-aspartate + ATP = 2-(N(omega)-L-arginino)succinate + AMP + diphosphate + H(+) [RHEA:10932]
Step 3 of 3: argininosuccinate lyase (EC 4.3.2.1). Genes: argH (DES38_11074, A0A2V3W534)
  2-(N(omega)-L-arginino)succinate = fumarate + L-arginine [RHEA:24020]

Not placed at a step:
Other members. Genes: argR (DES38_104109, A0A2V3WB35)

Pathway: L-arginine biosynthesis (amino-acid biosynthesis) in Streptohalobacillus salinus.
